MapMan bin: Coenzyme metabolism > iron-sulfur cluster assembly machinery > plastidial SUF system > assembly phase > SUF-BCD scaffold complex > component SUF-B
Species: Brachypodium distachyon
Database: MapMan bin assignment (PLAZA 5.0)
Identifier: 7.11.1.1.1.1
Parent bin: Coenzyme metabolism > iron-sulfur cluster assembly machinery > plastidial SUF system > assembly phase > SUF-BCD scaffold complex

Genes assigned to this bin (1):
- LOC100823968 (UPF0051 protein slr0074)
